Path2Models BMID000000140260: Insect hormone biosynthesis
Organism: Novosphingobium sp. PP1Y
2 reactions.
The model assigns no subsystems; reactions are grouped by the KEGG pathway of their KEGG reaction, so a group may be only a fragment of its pathway. Arrows are two-way because the pipeline did not curate directions.

1. 2-trans,6-trans-farnesol:NADP+ 1-oxidoreductase (MNXR7098_i), EC 1.1.1.216
   H(+) + (2E,6E)-farnesal + NADPH <=> (2E,6E)-farnesol + NADP(+)  (intracellular)

2. Cholesterol:NADP+ delta7-oxidoreductase (MNXR1552_i), EC 1.3.1.21
   H(+) + NADPH + cholesta-5,7-dien-3beta-ol <=> cholesterol + NADP(+)  (intracellular)